A KEGG organism pathway
Organism: Loxodonta africana (African savanna elephant) (Eukaryotes > Animals > Mammals > Proboscidea)
Genes are placed on KEGG's reference pathway by orthology. The organism may not use every step.

[Interactions and regulation (reference wiring, genes placed by orthology)]
- Key: -> activation, -| inhibition, => induced expression, =| repressed expression, --- binding, -+- dissociation, ..> indirect effect, -/- lost interaction, ... state change.
- Estradiol-17beta --- ESR1/ESR2
- Estradiol-17beta -> GPER1
- GPER1 -> 100655206 [GNAS]/100669226 [GNAS]
- 100655206 [GNAS]/100669226 [GNAS] -> SRC; ADCY1 group (ADCY1, ADCY2, ADCY3, ADCY4, ADCY5, ADCY6, ADCY7, ADCY8, ADCY9)
- SRC -> MMP2/MMP9
- MMP2/MMP9 -> HBEGF
- HBEGF -> HBEGF
- HBEGF -> EGFR
- EGFR -> SHC1/SHC3/SHC4; PIK3CA group (PIK3CA, PIK3CB, PIK3CD, PIK3R1, PIK3R2, PIK3R3)
- SHC1/SHC3/SHC4 -> GRB2
- GRB2 -> SOS2/SOS1
- SOS2/SOS1 -> KRAS/NRAS
- KRAS/NRAS -> RAF1
- RAF1 -> MAP2K1/MAP2K2
- MAP2K1/MAP2K2 -> MAPK3/MAPK1
- MAPK3/MAPK1 -> ESR1/ESR2; CREB1 group (CREB1, ATF2, ATF4, CREB3L1, CREB3L2, CREB3L3, CREB3L4, CREB3, CREB5, ATF6B) (phosphorylation)
- ESR1/ESR2 --- FOS/JUN/SP1
- PIK3CA group -> AKT3/AKT1/AKT2 (indirect effect)
- ADCY1 group -> 3',5'-Cyclic AMP
- 3',5'-Cyclic AMP -> PRKACB/PRKACA
- PRKACB/PRKACA -| RAF1
- the complex of NCOA1/NCOA2/NCOA3 + ESR1/ESR2 => BCL2; EBAG9; KRT28 group (KRT28, KRT10, KRT20, KRT18, KRT39, KRT40, KRT13, KRT19, KRT9, KRT25, KRT27, KRT12, KRT23, KRT38, KRT35, KRT36, KRT15, KRT14, KRT16, KRT32, 100666190 [KRT1], 100666474 [KRT1], 100666757 [KRT1], 100667037 [KRT1], 100667982 [KRT1], 100668465 [KRT1], 100668556 [KRT1], 100668742 [KRT1], 100672540 [KRT1]); CTSD; PGR; GREB1
- the complex of NCOA1/NCOA2/NCOA3 + ESR1/ESR2 => PGR; TGFA; RARA
- POMC -> OPRM1
- OPRM1 -> GNAI1 group (GNAI1, GNAI3, GNAI2, GNAO1)
- GNAI1 group -> KCNJ3/KCNJ6/KCNJ5
- 4-Aminobutanoate -> GABBR1/GABBR2
- GABBR1/GABBR2 -> GNAI1 group
- GNAQ -> PLCB3 group (PLCB3, PLCB2, PLCB4, PLCB1)
- PLCB3 group -> Diacylglycerol; D-myo-Inositol 1,4,5-trisphosphate
- D-myo-Inositol 1,4,5-trisphosphate -> ITPR1/ITPR2/ITPR3
- Diacylglycerol -> PRKCD
- PRKCD -> ADCY1 group
- PRKACB/PRKACA -| KCNJ3/KCNJ6/KCNJ5
- PRKACB/PRKACA -> CREB1 group (phosphorylation)
- Calcium cation -> CALM3 group (CALM3, CALML3, CALM1, CALM2, CALML4, 100658208 [CALM])
- CALM3 group -> NOS3
- NOS3 -> Nitric oxide
- Nitric oxide -> CREB1 group
- Estradiol-17beta -> ESR1/ESR2
- ESR1/ESR2 -> SRC
- SRC -> PIK3CA group; KRAS/NRAS
- AKT3/AKT1/AKT2 -> NOS3

[Genes]
- PIK3CA (100657948): phosphatidylinositol 4,5-bisphosphate 3-kinase catalytic subunit alpha isoform [K00922; EC 2.7.1.153]
- PIK3CB (100658340): phosphatidylinositol 4,5-bisphosphate 3-kinase catalytic subunit beta isoform isoform X1 [K00922; EC 2.7.1.153]
- PIK3CD (100666266): phosphatidylinositol 4,5-bisphosphate 3-kinase catalytic subunit delta isoform [K00922; EC 2.7.1.153]
- CTSD (100663561): cathepsin D [K01379; EC 3.4.23.5]
- MMP2 (100659450): 72 kDa type IV collagenase [K01398; EC 3.4.24.24]
- MMP9 (100664260): LOW QUALITY PROTEIN: matrix metalloproteinase-9 [K01403; EC 3.4.24.35]
- BCL2 (100675268): apoptosis regulator Bcl-2 [K02161]
- CALM3 (100657612): calmodulin [K02183]
- 100658208: calmodulin [K02183]
- CALML3 (100658962): calmodulin-like protein 3 [K02183]
- CALM1 (100663507): calmodulin-1 [K02183]
- CALM2 (100664679): calmodulin-2 [K02183]
- CALML4 (100669885): calmodulin-like protein 4 isoform X1 [K02183]
- PIK3R1 (100653731): phosphatidylinositol 3-kinase regulatory subunit alpha isoform X1 [K02649]
- PIK3R2 (100665045): phosphatidylinositol 3-kinase regulatory subunit beta [K02649]
- PIK3R3 (100675496): phosphatidylinositol 3-kinase regulatory subunit gamma [K02649]
- SOS2 (100656200): son of sevenless homolog 2 isoform X1 [K03099]
- SOS1 (100657379): LOW QUALITY PROTEIN: son of sevenless homolog 1 [K03099]
- HSPA6 (100656420): LOW QUALITY PROTEIN: heat shock 70 kDa protein 6 [K03283]
- HSPA8 (100663257): heat shock cognate 71 kDa protein [K03283]
- HSPA1A (100669335): heat shock 70 kDa protein 1A [K03283]
- 100669618: heat shock 70 kDa protein 1-like [K03283]
- 104847136: heat shock 70 kDa protein 1-like [K03283]
- HSP90AB1 (100656361): heat shock protein HSP 90-beta [K04079]
- HSP90AA1 (100676217): LOW QUALITY PROTEIN: heat shock protein HSP 90-alpha [K04079]
- OPRM1 (104845742): mu-type opioid receptor [K04215]
- GPER1 (100677095): G-protein coupled estrogen receptor 1 [K04246]
- PRKACB (100656966): cAMP-dependent protein kinase catalytic subunit beta isoform X1 [K04345; EC 2.7.11.11]
- PRKACA (100674245): cAMP-dependent protein kinase catalytic subunit alpha [K04345; EC 2.7.11.11]
- EGFR (100659125): epidermal growth factor receptor isoform X1 [K04361; EC 2.7.10.1]
- GRB2 (100655474): growth factor receptor-bound protein 2 [K04364]
- RAF1 (100655727): RAF proto-oncogene serine/threonine-protein kinase isoform X1 [K04366; EC 2.7.11.1]
- MAP2K1 (100667623): dual specificity mitogen-activated protein kinase kinase 1 [K04368; EC 2.7.12.2]
- MAP2K2 (100657587): dual specificity mitogen-activated protein kinase kinase 2 [K04369; EC 2.7.12.2]
- MAPK3 (100658240): mitogen-activated protein kinase 3 [K04371; EC 2.7.11.24]
- MAPK1 (100665157): mitogen-activated protein kinase 1 [K04371; EC 2.7.11.24]
- ATF4 (100662521): cyclic AMP-dependent transcription factor ATF-4 isoform X2 [K04374]
- FOS (100674799): LOW QUALITY PROTEIN: proto-oncogene c-Fos [K04379]
- JUN (100670432): transcription factor AP-1 [K04448]
- ATF2 (100657989): cyclic AMP-dependent transcription factor ATF-2 isoform X1 [K04450]
- AKT3 (100657536): RAC-gamma serine/threonine-protein kinase isoform X2 [K04456; EC 2.7.11.1]
- AKT1 (100660187): RAC-alpha serine/threonine-protein kinase [K04456; EC 2.7.11.1]
- AKT2 (100663184): RAC-beta serine/threonine-protein kinase isoform X1 [K04456; EC 2.7.11.1]
- GNAO1 (100658419): guanine nucleotide-binding protein G(o) subunit alpha [K04534]
- GABBR1 (100657108): LOW QUALITY PROTEIN: gamma-aminobutyric acid type B receptor subunit 1 [K04615]
- GABBR2 (100657997): gamma-aminobutyric acid type B receptor subunit 2 [K04615]
- GNAI1 (100666344): guanine nucleotide-binding protein G(i) subunit alpha-1 [K04630]
- GNAI3 (100667957): LOW QUALITY PROTEIN: guanine nucleotide-binding protein G(k) subunit alpha [K04630]
- GNAI2 (100670234): guanine nucleotide-binding protein G(i) subunit alpha-2 [K04630]
- 100655206: guanine nucleotide-binding protein G(s) subunit alpha isoform X1 [K04632]
- 100669226: neuroendocrine secretory protein 55-like [K04632]
- GNAQ (100656672): guanine nucleotide-binding protein G(q) subunit alpha isoform X1 [K04634]
- SP1 (100662543): transcription factor Sp1 [K04684]
- ITPR1 (100665028): LOW QUALITY PROTEIN: inositol 1,4,5-trisphosphate receptor type 1 [K04958]
- ITPR2 (100667845): inositol 1,4,5-trisphosphate receptor type 2 [K04959]
- ITPR3 (100659666): LOW QUALITY PROTEIN: inositol 1,4,5-trisphosphate receptor type 3 [K04960]
- KCNJ3 (100668323): LOW QUALITY PROTEIN: G protein-activated inward rectifier potassium channel 1 [K04997]
- KCNJ5 (100655762): G protein-activated inward rectifier potassium channel 4 [K04999]
- KCNJ6 (100676455): G protein-activated inward rectifier potassium channel 2 [K05000]
- POMC (100669102): LOW QUALITY PROTEIN: pro-opiomelanocortin [K05228]
- SRC (100675475): proto-oncogene tyrosine-protein kinase Src [K05704; EC 2.7.10.2]
- PLCB3 (100663829): 1-phosphatidylinositol 4,5-bisphosphate phosphodiesterase beta-3 isoform X1 [K05858; EC 3.1.4.11]
- PLCB2 (100668575): LOW QUALITY PROTEIN: 1-phosphatidylinositol 4,5-bisphosphate phosphodiesterase beta-2 [K05858; EC 3.1.4.11]
- PLCB4 (100670617): 1-phosphatidylinositol 4,5-bisphosphate phosphodiesterase beta-4 isoform X3 [K05858; EC 3.1.4.11]
- PLCB1 (100672435): LOW QUALITY PROTEIN: 1-phosphatidylinositol 4,5-bisphosphate phosphodiesterase beta-1 [K05858; EC 3.1.4.11]
- CREB1 (100675162): cyclic AMP-responsive element-binding protein 1 isoform X1 [K05870]
- PRKCD (100659245): protein kinase C delta type isoform X2 [K06068; EC 2.7.11.13]
- SHC1 (100653766): SHC-transforming protein 1 isoform X2 [K06279]
- KRT28 (100659929): keratin, type I cytoskeletal 28 [K07604]
- KRT10 (100660212): keratin, type I cytoskeletal 10 [K07604]
- KRT20 (100660498): keratin, type I cytoskeletal 20 [K07604]
- KRT18 (100660538): keratin, type I cytoskeletal 18 [K07604]
- KRT39 (100660790): keratin, type I cytoskeletal 39 [K07604]
- KRT40 (100661078): keratin, type I cytoskeletal 40 [K07604]
- 100666190: keratin, type I cuticular Ha3-I-like [K07604]
- 100666474: LOW QUALITY PROTEIN: keratin, type I cuticular Ha4 [K07604]
- 100666757: keratin, type I cuticular Ha1 [K07604]
- 100667037: LOW QUALITY PROTEIN: keratin, type I cuticular Ha7-like [K07604]
- KRT13 (100667605): keratin, type I cytoskeletal 13 isoform X1 [K07604]
- KRT19 (100667891): keratin, type I cytoskeletal 19 [K07604]
- 100667982: keratin, type I cytoskeletal 24-like [K07604]
- KRT9 (100668185): LOW QUALITY PROTEIN: keratin, type I cytoskeletal 9 [K07604]
- KRT25 (100668268): keratin, type I cytoskeletal 25 [K07604]
- 100668465: keratin, type I cytoskeletal 17 isoform X1 [K07604]
- 100668556: keratin, type I cytoskeletal 26 [K07604]
- 100668742: LOW QUALITY PROTEIN: keratin, type I cytoskeletal 42-like [K07604]
- KRT27 (100668836): keratin, type I cytoskeletal 27 [K07604]
- KRT12 (100669116): keratin, type I cytoskeletal 12 [K07604]
- KRT23 (100669399): keratin, type I cytoskeletal 23 [K07604]
- 100672540: keratin, type I cuticular Ha3-I [K07604]
- KRT38 (100672825): LOW QUALITY PROTEIN: keratin, type I cuticular Ha8 [K07604]
- KRT35 (100673107): keratin, type I cuticular Ha5 [K07604]
- KRT36 (100673398): keratin, type I cuticular Ha6 [K07604]
- KRT15 (100673693): keratin, type I cytoskeletal 15 [K07604]
- KRT14 (100673975): keratin, type I cytoskeletal 14 isoform X1 [K07604]
- KRT16 (100674252): LOW QUALITY PROTEIN: keratin, type I cytoskeletal 16 [K07604]
- KRT32 (111751745): LOW QUALITY PROTEIN: keratin, type I cuticular Ha2-like [K07604]
- KRAS (100661512): GTPase KRas isoform X2 [K07827]
- NRAS (100659051): GTPase NRas [K07828]
- ADCY1 (100671072): adenylate cyclase type 1 [K08041; EC 4.6.1.1]
- ADCY2 (100673570): LOW QUALITY PROTEIN: adenylate cyclase type 2 [K08042; EC 4.6.1.1]
- ADCY3 (100674724): adenylate cyclase type 3 [K08043; EC 4.6.1.1]
- ADCY4 (100675525): adenylate cyclase type 4 [K08044; EC 4.6.1.1]
- ADCY5 (100670244): LOW QUALITY PROTEIN: adenylate cyclase type 5 [K08045; EC 4.6.1.1]
- ADCY6 (100653532): adenylate cyclase type 6 isoform X1 [K08046; EC 4.6.1.1]
- ADCY7 (100653771): adenylate cyclase type 7 isoform X1 [K08047; EC 4.6.1.1]
- ADCY8 (100661616): adenylate cyclase type 8 [K08048; EC 4.6.1.1]
- ADCY9 (100663448): LOW QUALITY PROTEIN: adenylate cyclase type 9 [K08049; EC 4.6.1.1]
- HBEGF (100675899): proheparin-binding EGF-like growth factor isoform X2 [K08523]
- RARA (100666758): retinoic acid receptor alpha isoform X1 [K08527]
- ESR1 (100677316): estrogen receptor [K08550]
- ESR2 (100677158): estrogen receptor beta [K08551]
- PGR (100658131): LOW QUALITY PROTEIN: progesterone receptor [K08556]
- TGFA (100665332): protransforming growth factor alpha [K08774]
- CREB5 (100675079): cyclic AMP-responsive element-binding protein 5 isoform X1 [K09047]
- CREB3L1 (100653565): cyclic AMP-responsive element-binding protein 3-like protein 1 [K09048]
- CREB3L2 (100666211): cyclic AMP-responsive element-binding protein 3-like protein 2 [K09048]
- CREB3L3 (100670574): cyclic AMP-responsive element-binding protein 3-like protein 3 [K09048]
- CREB3L4 (100673694): cyclic AMP-responsive element-binding protein 3-like protein 4 [K09048]
- CREB3 (100677344): cyclic AMP-responsive element-binding protein 3 isoform X1 [K09048]
- ATF6B (100666885): cyclic AMP-dependent transcription factor ATF-6 beta isoform X2 [K09049]
- NCOA1 (100673959): nuclear receptor coactivator 1 isoform X3 [K09101; EC 2.3.1.48]
- HSP90B1 (100670864): endoplasmin [K09487]
- FKBP4 (100667309): peptidyl-prolyl cis-trans isomerase FKBP4 [K09571; EC 5.2.1.8]
- FKBP5 (100674857): peptidyl-prolyl cis-trans isomerase FKBP5 [K09571; EC 5.2.1.8]
- NCOA2 (100677439): nuclear receptor coactivator 2 isoform X1 [K11255]
- NCOA3 (100668174): nuclear receptor coactivator 3 isoform X1 [K11256; EC 2.3.1.48]
- NOS3 (100668912): LOW QUALITY PROTEIN: nitric oxide synthase, endothelial [K13242; EC 1.14.13.39]
- SHC3 (100659669): SHC-transforming protein 3 [K17448]
- SHC4 (100654827): SHC-transforming protein 4 [K17449]
- EBAG9 (100657051): estrogen receptor-binding fragment-associated gene 9 protein [K22455]
- GREB1 (100659147): growth regulating estrogen receptor binding 1 [K27477]

The pathway described above: Estrogen signaling pathway - Loxodonta africana (African savanna elephant)
KEGG pathway lav04915
Class: Organismal Systems > Endocrine system

Estrogens are steroid hormones that regulate a plethora of physiological processes in mammals, including reproduction, cardiovascular protection, bone integrity, cellular homeostasis, and behavior. Estrogen mediates its cellular actions through two signaling pathways classified as "nuclear-initiated steroid signaling" and "membrane-initiated steroid signaling". In the "nuclear" pathway, estrogen binds either ERalpha or ERbeta, which in turn translocates to the nucleus, binds DNA at ERE elements and activates the expression of ERE-dependent genes. In "membrane" pathway, Estrogen can exert its actions through a subpopulation of ER at the plasma membrane (mER) or novel G-protein coupled E2 receptors (GPER). Upon activation of these receptors various signaling pathways (i.e. Ca2+, cAMP, protein kinase cascades) are rapidly activated and ultimately influence downstream transcription factors.
